A KEGG organism pathway
Organism: Nitrosopumilus maritimus (Prokaryotes > Archaea > Nitrososphaerota > Nitrosopumilus)
Genes are placed on KEGG's reference pathway by orthology. The organism may not use every step.

Reaction sequence 1 (genes listed for only part of it):
1) GTP => 2,5-Diamino-6-(5-phospho-D-ribosylamino)pyrimidin-4(3H)-one. Reaction R00425. No gene is listed for this step.
2) 2,5-Diamino-6-(5-phospho-D-ribosylamino)pyrimidin-4(3H)-one => 2,5-Diamino-6-(5-phospho-D-ribitylamino)pyrimidin-4(3H)-one. 2,5-Diamino-6-(5-phospho-D-ribosylamino)pyrimidin-4(3H)-one + NADH + H+ <=> 2,5-Diamino-6-(5-phospho-D-ribitylamino)pyrimidin-4(3H)-one + NAD+ (R09375, EC 1.1.1.302). Catalysed by 2,5-diamino-6-(ribosylamino)-4(3H)-pyrimidinone 5'-phosphate reductase: Nmar_1612. Alternatively: 2,5-Diamino-6-(5-phospho-D-ribosylamino)pyrimidin-4(3H)-one + NADPH + H+ <=> 2,5-Diamino-6-(5-phospho-D-ribitylamino)pyrimidin-4(3H)-one + NADP+ (R09376, EC 1.1.1.302). Catalysed by 2,5-diamino-6-(ribosylamino)-4(3H)-pyrimidinone 5'-phosphate reductase: Nmar_1612.
3) 2,5-Diamino-6-(5-phospho-D-ribitylamino)pyrimidin-4(3H)-one => 5-Amino-6-(5'-phospho-D-ribitylamino)uracil. Reaction R09377. No gene is listed for this step.
4) 5-Amino-6-(5'-phospho-D-ribitylamino)uracil => 5-Amino-6-(1-D-ribitylamino)uracil. Reaction R07280. No gene is listed for this step.
5) New starting compound: D-Ribulose 5-phosphate => L-3,4-Dihydroxybutan-2-one 4-phosphate. D-Ribulose 5-phosphate <=> L-3,4-Dihydroxybutan-2-one 4-phosphate + Formate (R07281, EC 4.1.99.12). Catalysed by 3,4-dihydroxy 2-butanone 4-phosphate synthase: Nmar_1616.
6) 5-Amino-6-(1-D-ribitylamino)uracil + L-3,4-Dihydroxybutan-2-one 4-phosphate => 6,7-Dimethyl-8-(D-ribityl)lumazine. 5-Amino-6-(1-D-ribitylamino)uracil + L-3,4-Dihydroxybutan-2-one 4-phosphate <=> 6,7-Dimethyl-8-(D-ribityl)lumazine + 2 H2O + Orthophosphate (R04457, EC 2.5.1.78). Catalysed by 6,7-dimethyl-8-ribityllumazine synthase: Nmar_1615.
7) 6,7-Dimethyl-8-(D-ribityl)lumazine => Riboflavin. 2 6,7-Dimethyl-8-(D-ribityl)lumazine <=> Riboflavin + 5-Amino-6-(1-D-ribitylamino)uracil (R00066, EC 2.5.1.9). Catalysed by riboflavin synthase: Nmar_1617.
8) Riboflavin => FMN. Reaction R00549. No gene is listed for this step.
9) FMN => FAD. ATP + FMN <=> Diphosphate + FAD (R00161, EC 2.7.7.2). Catalysed by FAD synthetase: Nmar_1298.

Further reactions:
* GTP => 2-Amino-5-formylamino-6-(5-phospho-D-ribosylamino)pyrimidin-4(3H)-one. GTP + 3 H2O <=> 2-Amino-5-formylamino-6-(5-phospho-D-ribosylamino)pyrimidin-4(3H)-one + 2 Orthophosphate (R07306, EC 3.5.4.29). Catalysed by GTP cyclohydrolase IIa: Nmar_1614.
* Riboflavin => FMN. CTP + Riboflavin <=> CDP + FMN (R08574, EC 2.7.1.161). Catalysed by riboflavin kinase, archaea type: Nmar_1301.
* Reduced FMN => Dimethylbenzimidazole. Reduced FMN + Oxygen <=> Dimethylbenzimidazole + D-Erythrose 4-phosphate + H2O (R09083, EC 1.13.11.79). Catalysed by 5,6-dimethylbenzimidazole synthase: Nmar_1736.
* Dimethylallyl phosphate + Reduced FMN => Prenylated FMNH2. Dimethylallyl phosphate + Reduced FMN <=> Prenylated FMNH2 + Orthophosphate (R11225, EC 2.5.1.129). Catalysed by flavin prenyltransferase: Nmar_0771.
* Dimethylallyl diphosphate => Dimethylallyl phosphate. Dimethylallyl diphosphate + H2O <=> Dimethylallyl phosphate + Orthophosphate (R12896, EC 3.6.1.-). Catalysed by ADP-ribose diphosphatase: Nmar_1716.

Name of this pathway: Riboflavin metabolism - Nitrosopumilus maritimus
KEGG pathway nmr00740
Class: Metabolism > Metabolism of cofactors and vitamins
